Nitrate reduction (denitrification) in Thalassospira profundimaris

Class: Nitrogen metabolism. Proteins placed by automatic annotation (unreviewed entries).

Sub-pathway: dinitrogen from nitrate
Step 2 of 4: nitrite reductase (NO-forming) (EC 1.7.2.1). Genes: TH25_10630 (A0A367XAQ0)
  nitric oxide + Fe(III)-[cytochrome c] + H2O = Fe(II)-[cytochrome c] + nitrite + 2 H(+) [RHEA:15233]
Step 4 of 4: nitrous-oxide reductase (EC 1.7.2.4). Genes: nosZ (TH30_11050, A0A367WW49)
  N2 + 2 Fe(III)-[cytochrome c] + H2O = nitrous oxide + 2 Fe(II)-[cytochrome c] + 2 H(+) [RHEA:43108]
